A KEGG organism pathway
Organism: Mus pahari (shrew mouse) (Eukaryotes > Animals > Mammals > Rodents)
The steps and any description are KEGG's general ones. This genome's genes are matched to them by orthology.

Reaction sequence 1:
1) [Protein]-L-serine => (Xyl)1 (Ser)1. UDP-D-xylose + [Protein]-L-serine <=> UDP + G00154 (R05925, EC 2.4.2.26). Catalysed by protein xylosyltransferase: Xylt1 (110324603), Xylt2 (110331511).
2) (Xyl)1 (Ser)1 => (Gal)1 (Xyl)1 (Ser)1. UDP-D-galactose + G00154 <=> UDP + G00155 (R05926, EC 2.4.1.133). Catalysed by xylosylprotein 4-beta-galactosyltransferase: B4galt7 (110333877).
3) (Gal)1 (Xyl)1 (Ser)1 => (Gal)2 (Xyl)1 (Ser)1. UDP-D-galactose + G00155 <=> UDP + G00156 (R05927, EC 2.4.1.134). Catalysed by galactosylxylosylprotein 3-beta-galactosyltransferase: B3galt6 (110322882).
4) (Gal)2 (Xyl)1 (Ser)1 => (Gal)2 (GlcA)1 (Xyl)1 (Ser)1. UDP-D-glucuronate + G00156 <=> UDP + G00157 (R05928, EC 2.4.1.135). Catalysed by galactosylgalactosylxylosylprotein 3-beta-glucuronosyltransferase 3: B3gat3 (110320357).

Reaction sequence 2:
1) (Gal)2 (GlcA)1 (Xyl)1 (Ser)1 => (Gal)2 (GalNAc)1 (GlcA)1 (Xyl)1 (Ser)1. UDP-N-acetyl-D-galactosamine + G00157 <=> UDP + G00158 (R05929, EC 2.4.1.174). Catalysed by chondroitin sulfate N-acetylgalactosaminyltransferase 1/2: Csgalnact2 (110315909), Csgalnact1 (110336490).
2) (Gal)2 (GalNAc)1 (GlcA)1 (Xyl)1 (Ser)1 => (Gal)2 (GalNAc)1 (GlcA)2 (Xyl)1 (Ser)1. UDP-D-glucuronate + G00158 <=> UDP + G00159 (R05931, EC 2.4.1.226). Catalysed by chondroitin polymerizing factor: Chpf (110321900); chondroitin polymerizing factor 2: Chpf2 (110317299); chondroitin sulfate synthase: Chsy3 (110333105), Chsy1 (110320892).
3) (Gal)2 (GalNAc)1 (GlcA)2 (Xyl)1 (Ser)1 => (Gal)2 (GalNAc)2 (GlcA)2 (Xyl)1 (Ser)1. UDP-N-acetyl-D-galactosamine + G00159 <=> UDP + G00160 (R05932, EC 2.4.1.175). Catalysed by chondroitin polymerizing factor: Chpf; chondroitin sulfate synthase: Chsy3, Chsy1.

Further reactions:
- Chondroitin <=> Dermatan (R04104, EC 5.1.3.19). Catalysed by chondroitin-glucuronate 5-epimerase: Dse (110326742).

Other genes on the map:
- Chst11 (110326561): carbohydrate sulfotransferase 11 isoform X1 [K01017; EC 2.8.2.5]
- Chst12 (110312842): carbohydrate sulfotransferase 12 [K04742; EC 2.8.2.5]
- Chst13 (110313950): carbohydrate sulfotransferase 13 [K07779; EC 2.8.2.5]
- Chst3 (110326953): carbohydrate sulfotransferase 3 [K01020; EC 2.8.2.17]
- Chst7 (110314085): carbohydrate sulfotransferase 7 [K04743; EC 2.8.2.17]
- Chst15 (110322292): carbohydrate sulfotransferase 15 [K08106; EC 2.8.2.33]
- Ust (110338089): uronyl 2-sulfotransferase [K03193; EC 2.8.2.-]
- Chst14 (110318491): carbohydrate sulfotransferase 14 [K08105; EC 2.8.2.35]

Name of this pathway: Glycosaminoglycan biosynthesis - chondroitin sulfate / dermatan sulfate - Mus pahari (shrew mouse)
KEGG pathway mpah00532
Class: Metabolism > Glycan biosynthesis and metabolism

Modules complete in this genome:
- Glycosaminoglycan biosynthesis, linkage tetrasaccharide (M00057)
- Glycosaminoglycan biosynthesis, chondroitin sulfate backbone (M00058)
